S-adenosyl-L-methionine biosynthesis in Chryseobacterium populi

Class: Amino-acid biosynthesis. Proteins placed by automatic annotation (unreviewed entries).

Sub-pathway: S-adenosyl-L-methionine from L-methionine
Step 1 of 1: methionine adenosyltransferase (EC 2.5.1.6). Genes: metK (PMI13_02511, J2JTF9)
  L-methionine + ATP + H2O = S-adenosyl-L-methionine + phosphate + diphosphate [RHEA:21080]
